EMBL GEMs Alicyclobacillus herbarius DSM 13609: Fatty Acid Degradation
Organism: Alicyclobacillus herbarius DSM 13609
3 reactions and 7 genes.
The model file names no subsystems; reactions are grouped by the subsystem or pathway that their identifiers have in BiGG, VMH, KEGG or MetaCyc, so a group may be only a fragment of its pathway.

reaction | equation | compartment | EC | gene rule | PMID
Acyl-CoA dehydrogenase (butanoyl-CoA) | Crotonoyl-CoA + H+ + NADH → Butanoyl-CoA + NAD+ | cytosol | 1.3.99.2 | WP_026960935.1 or WP_026961849.1 or WP_026962390.1 or WP_026963007.1 or WP_026963008.1 | -
Acyl-CoA dehydrogenase (hexanoyl-CoA) | H+ + Trans-Hex-2-enoyl-CoA + NADH → Hexanoyl-CoA (n-C6:0CoA) + NAD+ | cytosol | 1.3.1.44 | WP_026963007.1 or WP_026963008.1 | -
Fatty acid  CoA ligase  tetradecanoate | ATP + CoA + Tetradecanoate (n-C14:0) → AMP + Diphosphate + Tetradecanoyl-CoA (n-C14:0CoA) | cytosol | - | WP_026961401.1 or WP_081412191.1 | -